# DNA damage response > homologous recombination repair (HR) > BRCC regulatory holo-complex > component BRCC45

Organism: Spirodela polyrhiza
Source: MapMan bin assignment (MapMan store resource 545)

Genes assigned to this bin (1):
- spipo16g0020200

Identifier: 14.3.1.4
Parent bin: DNA damage response > homologous recombination repair (HR) > BRCC regulatory holo-complex
